UDP-alpha-D-glucuronate biosynthesis in Cytobacillus oceanisediminis

Class: Nucleotide-sugar biosynthesis. Proteins placed by automatic annotation (unreviewed entries).

Sub-pathway: UDP-alpha-D-glucuronate from UDP-alpha-D-glucose
Step 1 of 1: UDP-glucose 6-dehydrogenase (EC 1.1.1.22). Genes: IQ19_05528 (A0A562J3U3), IQ19_04200 (A0A562JFT9)
  UDP-alpha-D-glucose + 2 NAD(+) + H2O = UDP-alpha-D-glucuronate + 2 NADH + 3 H(+) [RHEA:23596]
